IL1A
Organism: Ovis aries
Protein name: Interleukin-1 alpha

Receptors in cell-cell communication lists:
1. IL1R1: listed by ConnectomeDB2025; inferred from the human pair; PMID 2946959
2. IL1R2: listed by ConnectomeDB2025; inferred from the human pair; PMID 7878046
3. IL1RAP: listed by ConnectomeDB2025; inferred from the human pair; PMID 9820540